Organism: Bradyrhizobium oligotrophicum S58. Proteins placed by automatic annotation (unreviewed entries).

Member: aldose 1-epimerase (EC 5.1.3.3). Genes: S58_21130 (M4Z4N8), S58_57210 (M4ZCZ0)
  alpha-D-glucose = beta-D-glucose [RHEA:10264]

Pathway: hexose metabolism (carbohydrate metabolism) in Bradyrhizobium oligotrophicum S58.
